MapMan bin: Protein homeostasis > autophagy
Species: Beta vulgaris
Database: MapMan bin assignment (PLAZA 5.0)
Identifier: 19.3
Parent bin: Protein homeostasis
Child terms with annotated genes: Protein homeostasis > autophagy > initiation complex (7); Protein homeostasis > autophagy > nucleation complexes (8); Protein homeostasis > autophagy > phagophore expansion (30)

Protein homeostasis > autophagy > initiation complex (7):
EL10Ac1g00170, EL10Ac3g05127, EL10Ac5g11559, EL10Ac6g15144, EL10Ac6g15264, EL10Ac6g15265, EL10Ac8g18909

Protein homeostasis > autophagy > nucleation complexes (8):
EL10Ac1g00278, EL10Ac3g05898, EL10Ac6g13693, EL10Ac4g09020, EL10Ac8g18308, EL10Ac4g09026, EL10Ac8g18369, EL10Ac3g05897

Protein homeostasis > autophagy > phagophore expansion (30):
EL10Ac1g00401, EL10Ac2g02690, EL10Ac2g02875, EL10Ac2g04898, EL10Ac3g05885, EL10Ac3g06192, EL10Ac4g07791, EL10Ac4g07983, EL10Ac4g08929, EL10Ac4g09289, EL10Ac5g10415, EL10Ac5g10586, EL10Ac5g10588, EL10Ac5g10658, EL10Ac5g11249, EL10Ac5g11953, EL10Ac5g12735, EL10Ac5g13050, EL10Ac6g14613, EL10Ac6g15401, EL10Ac7g16407, EL10Ac7g17487, EL10Ac7g18034, EL10Ac8g18887, EL10Ac8g19494,
EL10Ac8g20066, EL10Ac8g20512, EL10Ac9g20912, EL10Ac9g21835, EL10As5g23579
